A KEGG organism pathway
Organism: Naumovozyma dairenensis (Eukaryotes > Fungi > Ascomycetes > Saccharomycetes)
Genes are placed on KEGG's reference pathway by orthology. The organism may not use every step.

[Reaction sequence 1]
(1) L-Ornithine <=> L-Glutamate 5-semialdehyde. L-Ornithine + 2-Oxoglutarate <=> L-Glutamate 5-semialdehyde + L-Glutamate (R00667, EC 2.6.1.13). Catalysed by ornithine--oxo-acid transaminase: NDAI0J02700 (NDAI_0J02700).
(2) L-Glutamate 5-semialdehyde <=> (S)-1-Pyrroline-5-carboxylate. L-Glutamate 5-semialdehyde <=> (S)-1-Pyrroline-5-carboxylate + H2O (R03314). Non-enzymatic.
(3) (S)-1-Pyrroline-5-carboxylate <=> L-Proline. L-Proline + NAD+ <=> (S)-1-Pyrroline-5-carboxylate + NADH + H+ (R01248, EC 1.5.1.2). Catalysed by pyrroline-5-carboxylate reductase: NDAI0J00510 (NDAI_0J00510). Alternatively: L-Proline + NADP+ <=> (S)-1-Pyrroline-5-carboxylate + NADPH + H+ (R01251, EC 1.5.1.2). Catalysed by pyrroline-5-carboxylate reductase: NDAI0J00510.
(4) L-Proline => (S)-1-Pyrroline-5-carboxylate. L-Proline + Quinone <=> (S)-1-Pyrroline-5-carboxylate + Hydroquinone (R01253, EC 1.5.5.2). Catalysed by proline dehydrogenase: NDAI0C03800 (NDAI_0C03800), NDAI0H01650 (NDAI_0H01650).

[Reaction sequence 2]
(1) L-Glutamate => L-Glutamyl 5-phosphate. ATP + L-Glutamate <=> ADP + L-Glutamyl 5-phosphate (R00239, EC 2.7.2.11). Catalysed by glutamate 5-kinase: NDAI0C02210 (NDAI_0C02210), NDAI0C04120 (NDAI_0C04120).
(2) L-Glutamyl 5-phosphate => L-Glutamate 5-semialdehyde. L-Glutamate 5-semialdehyde + Orthophosphate + NADP+ <=> L-Glutamyl 5-phosphate + NADPH + H+ (R03313, EC 1.2.1.41). Catalysed by glutamate-5-semialdehyde dehydrogenase: NDAI0A08630 (NDAI_0A08630).
(3) L-Glutamate 5-semialdehyde <=> (S)-1-Pyrroline-5-carboxylate. L-Glutamate 5-semialdehyde <=> (S)-1-Pyrroline-5-carboxylate + H2O (R03314). Non-enzymatic.
(4) (S)-1-Pyrroline-5-carboxylate <=> L-Proline. Reaction R01251 (NDAI0J00510), as in step 3 of reaction sequence 1.

[Reaction sequence 3]
(1) L-Arginine => L-Ornithine. L-Arginine + H2O <=> L-Ornithine + Urea (R00551, EC 3.5.3.1). Catalysed by arginase: NDAI0E02530 (NDAI_0E02530).
(2) L-Ornithine => Putrescine. L-Ornithine <=> Putrescine + CO2 (R00670, EC 4.1.1.17). Catalysed by ornithine decarboxylase: NDAI0D04570 (NDAI_0D04570).

[Reaction sequence 4 (genes listed for only part of it)]
(1) L-Arginine => Agmatine. Reaction R00566. No gene is listed for this step.
(2) Agmatine => Putrescine. Reaction R01157. No gene is listed for this step.
(3) New starting compound: S-Adenosyl-L-methionine => S-Adenosylmethioninamine. S-Adenosyl-L-methionine + H+ <=> S-Adenosylmethioninamine + CO2 (R00178, EC 4.1.1.50). Catalysed by S-adenosylmethionine decarboxylase: NDAI0K00700 (NDAI_0K00700).
(4) S-Adenosylmethioninamine + Putrescine => Spermidine. S-Adenosylmethioninamine + Putrescine <=> 5'-Methylthioadenosine + Spermidine (R01920, EC 2.5.1.16). Catalysed by spermidine synthase: NDAI0A07920 (NDAI_0A07920).

[Further reactions]
- N4-Acetylaminobutanal => 4-Acetamidobutanoate. N4-Acetylaminobutanal + NAD+ + H2O <=> 4-Acetamidobutanoate + NADH + H+ (R05050, EC 1.2.1.3). Catalysed by aldehyde dehydrogenase (NAD+): NDAI0A03250 (NDAI_0A03250), NDAI0A08890 (NDAI_0A08890), NDAI0E02900 (NDAI_0E02900), NDAI0E04930 (NDAI_0E04930), NDAI0H02390 (NDAI_0H02390), NDAI0H03250 (NDAI_0H03250).
- L-Glutamate 5-semialdehyde => L-Glutamate. L-Glutamate 5-semialdehyde + NADP+ + H2O <=> L-Glutamate + NADPH + H+ (R13148, EC 1.2.1.88). Catalysed by 1-pyrroline-5-carboxylate dehydrogenase: NDAI0C02190 (NDAI_0C02190).
- 4-Guanidinobutanamide => 4-Guanidinobutanoate. 4-Guanidinobutanamide + H2O <=> 4-Guanidinobutanoate + Ammonia (R03180, EC 3.5.1.4). Catalysed by amidase: NDAI0C05110 (NDAI_0C05110).
- 4-Aminobutyraldehyde => 4-Aminobutanoate. 4-Aminobutyraldehyde + NADP+ + H2O <=> 4-Aminobutanoate + NADPH + H+ (R01986, EC 1.2.1.3). Catalysed by aldehyde dehydrogenase (NAD+): NDAI0A03250, NDAI0A08890, NDAI0E02900, NDAI0E04930, NDAI0H02390, NDAI0H03250.
- 4-Aminobutyraldehyde => 4-Aminobutanoate. 4-Aminobutyraldehyde + NAD+ + H2O <=> 4-Aminobutanoate + NADH + H+ (R02549, EC 1.2.1.3). Catalysed by aldehyde dehydrogenase (NAD+): NDAI0A03250, NDAI0A08890, NDAI0E02900, NDAI0E04930, NDAI0H02390, NDAI0H03250.
- S-Adenosylmethioninamine + Spermidine => Spermine. S-Adenosylmethioninamine + Spermidine <=> 5'-Methylthioadenosine + Spermine (R02869, EC 2.5.1.22). Catalysed by spermine synthase: NDAI0G02420 (NDAI_0G02420).
- Spermine => Spermidine. Spermine + Oxygen + H2O <=> Spermidine + 3-Aminopropanal + Hydrogen peroxide (R09076, EC 1.5.3.17). Catalysed by polyamine oxidase: NDAI0B01530 (NDAI_0B01530).
- Spermidine => Putrescine. Spermidine + Oxygen + H2O <=> Putrescine + 3-Aminopropanal + Hydrogen peroxide (R09077, EC 1.5.3.17). Catalysed by polyamine oxidase: NDAI0B01530.
- Creatinine => N-Methylhydantoin. Creatinine + H2O <=> N-Methylhydantoin + Ammonia (R02922, EC 3.5.4.21). Catalysed by cytosine/creatinine deaminase: NDAI0A05210 (NDAI_0A05210).
- L-Glutamate 5-semialdehyde => L-Glutamate. L-Glutamate 5-semialdehyde + NAD+ + H2O <=> L-Glutamate + NADH + H+ (R00245, EC 1.2.1.88). Catalysed by 1-pyrroline-5-carboxylate dehydrogenase: NDAI0C02190.
- L-Glutamate 5-semialdehyde => N-Acetyl-L-glutamate 5-semialdehyde. Acetyl-CoA + L-Glutamate 5-semialdehyde <=> CoA + N-Acetyl-L-glutamate 5-semialdehyde (R12085, EC 2.3.1.271). Catalysed by L-glutamate-5-semialdehyde N-acetyltransferase: NDAI0E01220 (NDAI_0E01220).
- (S)-1-Pyrroline-5-carboxylate => L-Glutamate. (S)-1-Pyrroline-5-carboxylate + NAD+ + 2 H2O <=> L-Glutamate + NADH + H+ (R00707, EC 1.2.1.88). Catalysed by 1-pyrroline-5-carboxylate dehydrogenase: NDAI0C02190.
- L-1-Pyrroline-3-hydroxy-5-carboxylate => Hydroxyproline. Hydroxyproline + NAD+ <=> L-1-Pyrroline-3-hydroxy-5-carboxylate + NADH + H+ (R03291, EC 1.5.1.2). Catalysed by pyrroline-5-carboxylate reductase: NDAI0J00510.
- L-1-Pyrroline-3-hydroxy-5-carboxylate => Hydroxyproline. Hydroxyproline + NADP+ <=> L-1-Pyrroline-3-hydroxy-5-carboxylate + NADPH + H+ (R03293, EC 1.5.1.2). Catalysed by pyrroline-5-carboxylate reductase: NDAI0J00510.
- L-4-Hydroxyglutamate semialdehyde => L-erythro-4-Hydroxyglutamate. L-erythro-4-Hydroxyglutamate + NADH + H+ <=> L-4-Hydroxyglutamate semialdehyde + NAD+ + H2O (R05051, EC 1.2.1.88). Catalysed by 1-pyrroline-5-carboxylate dehydrogenase: NDAI0C02190.
- L-erythro-4-Hydroxyglutamate => (4R)-4-Hydroxy-2-oxoglutarate. L-erythro-4-Hydroxyglutamate + 2-Oxoglutarate <=> (4R)-4-Hydroxy-2-oxoglutarate + L-Glutamate (R05052, EC 2.6.1.1). Catalysed by aspartate aminotransferase, cytoplasmic: NDAI0E01910 (NDAI_0E01910); aspartate aminotransferase, mitochondrial: NDAI0H02180 (NDAI_0H02180), NDAI0K02720 (NDAI_0K02720).
- L-1-Pyrroline-3-hydroxy-5-carboxylate => L-erythro-4-Hydroxyglutamate. L-1-Pyrroline-3-hydroxy-5-carboxylate + NAD+ + 2 H2O <=> L-erythro-4-Hydroxyglutamate + NADH + H+ (R04444, EC 1.2.1.88). Catalysed by 1-pyrroline-5-carboxylate dehydrogenase: NDAI0C02190.
- L-1-Pyrroline-3-hydroxy-5-carboxylate => L-erythro-4-Hydroxyglutamate. L-1-Pyrroline-3-hydroxy-5-carboxylate + NADP+ + 2 H2O <=> L-erythro-4-Hydroxyglutamate + NADPH + H+ (R04445, EC 1.2.1.88). Catalysed by 1-pyrroline-5-carboxylate dehydrogenase: NDAI0C02190.
- D-Proline => 1-Pyrroline-2-carboxylate. D-Proline + Oxygen <=> 1-Pyrroline-2-carboxylate + Hydrogen peroxide (R02894, EC 1.4.3.3). Catalysed by D-amino-acid oxidase: NDAI0C06370 (NDAI_0C06370).

[Compounds on the reference map, across all species]
Peptide; S-Adenosyl-L-methionine; Pyruvate; L-Glutamate; Glyoxylate; L-Arginine; L-Ornithine; Urea; Putrescine; L-Proline; Agmatine; Sarcosine; p-Coumaroyl-CoA; Creatine; Spermidine; 4-Aminobutanoate; Feruloyl-CoA; 5-Aminopentanoate; N-Carbamoylputrescine; L-Aspartate 4-semialdehyde; Nitric oxide; 4-Aminobutyraldehyde; Guanidinoacetate; Spermine; D-Proline; Creatinine; Homocarnosine; 1,3-Diaminopropane; 4-Guanidinobutanoate; N-Carbamoylsarcosine; 5-Amino-2-oxopentanoic acid; S-Adenosylmethioninamine; Hydroxyproline; L-Glutamate 5-semialdehyde; N-Acetyl-L-glutamate 5-semialdehyde; Nopaline; Phosphocreatine; N-Methylhydantoin; 4-Guanidinobutanal; N-Acetylputrescine; 4-Acetamidobutanoate; 4-Guanidinobutanamide; Phosphoguanidinoacetate; L-Glutamyl 5-phosphate; N2-Succinyl-L-arginine; Norspermidine; N2-Succinyl-L-ornithine; 1-Pyrroline-2-carboxylate; 5-Guanidino-2-oxopentanoate; (S)-1-Pyrroline-5-carboxylate; Octopine; L-1-Pyrroline-3-hydroxy-5-carboxylate; trans-3-Hydroxy-L-proline; N-Succinyl-L-glutamate; N-Succinyl-L-glutamate 5-semialdehyde; N(omega)-Hydroxyarginine; N4-Acetylaminobutanal; L-4-Hydroxyglutamate semialdehyde; L-Arginine phosphate; (4R)-4-Hydroxy-2-oxoglutarate; L-erythro-4-Hydroxyglutamate; Feruloylputrescine; gamma-L-Glutamylputrescine; gamma-Glutamyl-gamma-aminobutyraldehyde; 4-(L-gamma-Glutamylamino)butanoate; Carboxyspermidine; Carboxynorspermidine; p-Coumaroylputrescine; cis-3-Hydroxy-L-proline; N1-(3-Aminopropyl)agmatine; N1-[(S)-3-amino-3-carboxypropyl]agmatine

This pathway is Arginine and proline metabolism - Naumovozyma dairenensis.
KEGG pathway ndi00330
Class: Metabolism > Amino acid metabolism

[Modules complete in this genome]
- Polyamine biosynthesis, arginine => ornithine => putrescine (M00134)
- Proline biosynthesis, glutamate => proline (M00015)
- Proline degradation, proline => glutamate (M00970)
- Proline metabolism (M00972)

[Related pathways]
- Citrate cycle (TCA cycle); Arginine biosynthesis; Alanine, aspartate and glutamate metabolism; Glycine, serine and threonine metabolism; Cysteine and methionine metabolism; Lysine degradation; beta-Alanine metabolism; D-Amino acid metabolism; Glutathione metabolism; Glyoxylate and dicarboxylate metabolism; Butanoate metabolism; Pantothenate and CoA biosynthesis
